Glucosinolate biosynthesis in Burkholderia multivorans (strain ATCC 17616 / 249)
Subsystem of Path2Models BMID000000142843, a genome-scale metabolic model of Burkholderia multivorans (strain ATCC 17616 / 249). It holds 3 reactions and 3 genes.
The model assigns no subsystems; reactions are grouped by the KEGG pathway of their KEGG reaction, so a group may be only a fragment of its pathway. Arrows are two-way because the pipeline did not curate directions.

1. L-Valine:2-oxoglutarate aminotransferase (MNXR32586_i), EC 2.6.1.42, 2.6.1.6
   3-methyl-2-oxobutanoate + L-glutamate <-> L-valine zwitterion + 2-oxoglutarate  (intracellular)
   Genes: BMULJ_02593 or BMULJ_01825 or MetaCyc_GIYO_2591_MONOMER

2. L-Isoleucine:2-oxoglutarate aminotransferase (MNXR31743_i), EC 2.6.1.42, 2.6.1.67
   2-oxoglutarate + L-isoleucine zwitterion <-> (S)-3-methyl-2-oxovalerate + L-glutamate  (intracellular)
   Genes: BMULJ_02593 or MetaCyc_GIYO_2591_MONOMER

3. L-Leucine:2-oxoglutarate aminotransferase (MNXR31792_i), EC 2.6.1.42, 2.6.1.6, 2.6.1.67
   4-methyl-2-oxopentanoate + L-glutamate <-> L-leucine zwitterion + 2-oxoglutarate  (intracellular)
   Genes: BMULJ_02593 or MetaCyc_GIYO_2591_MONOMER

Genes: BMULJ_02593, BMULJ_01825, MetaCyc_GIYO_2591_MONOMER